One subsystem of AGORA2 Klebsiella pneumoniae ERR2221121, a genome-scale metabolic model of Klebsiella pneumoniae ERR2221121, version 2.01: 27 reactions and 25 genes.
Reactions are grouped by the subsystem they have in other AGORA2 strains.

- 2-Hydroxy-3-keto-5-methylthiopentenyl-1-phosphate → 2,3-diketo-5-methylthio-1-phosphopentane in the cytoplasm. 2-Hydroxy-3-keto-5-methylthiopentenyl-1-phosphate isomerase (EC 5.3.2.5), encoded by ERR2221121.contigs.RAST.CDS.2900. MetaNetX MNXR20759.
- 2,3-diketo-5-methylthio-1-phosphopentane + H2O → 1,2-Dihydroxy-5-(Methylthio)Pent-1-En-3-One + H+ + phosphate in the cytoplasm. Acireductone Synthase (Homo Sapiens), encoded by ERR2221121.contigs.RAST.CDS.2900. MetaNetX MNXR71471.
- 1,2-Dihydroxy-5-(Methylthio)Pent-1-En-3-One + O2 → 2-keto-4-methylthiobutyrate + Formate + H+ in the cytoplasm. Acireductone Dixoygenase 1 (Homo Sapiens), encoded by ERR2221121.contigs.RAST.CDS.2901. MetaNetX MNXR81721.
- 2-keto-4-methylthiobutyrate + L-glutamate → 2-Oxoglutarate + L-methionine in the cytoplasm. 2-keto-4-methylthiobutyrate transamination (EC 2.6.1.5, 2.6.1.57), encoded by ERR2221121.contigs.RAST.CDS.2899. KEGG R07396; MetaNetX MNXR95923.
- ATP + H2O + L-methionine → S-Adenosyl-L-methionine + phosphate + Diphosphate in the cytoplasm. Methionine Adenosyltransferase (EC 2.5.1.6), encoded by ERR2221121.contigs.RAST.CDS.536. Rhea 21083; KEGG R00177; MetaNetX MNXR101407.
- 5 Methyltetrahydropteroyltri L glutamate + S-Adenosyl-L-homocysteine + H+ ⇌ S-Adenosyl-L-methionine + Tetrahydropteroyltri L glutamate in the cytoplasm. Methyltransferase (EC 2.1.1.-), encoded by ERR2221121.contigs.RAST.CDS.4729 or ERR2221121.contigs.RAST.CDS.1870. MetaNetX MNXR29256.
- S-Adenosyl-L-methionine + L-homocysteine → S-Adenosyl-L-homocysteine + H+ + L-methionine in the cytoplasm. homocysteine S-methyltransferase (EC 2.1.1.10), encoded by ERR2221121.contigs.RAST.CDS.2502. MetaNetX MNXR2929.
- S-Adenosyl-L-homocysteine + H2O ⇌ Adenosine + L-homocysteine in the cytoplasm. Adenosylhomocysteinase (EC 3.3.1.1), encoded by ERR2221121.contigs.RAST.CDS.5080. MetaNetX MNXR578.
- L-homocysteine + L-serine → L-cystathionine + H2O in the cytoplasm. Cystathionine Beta-Synthase (EC 4.2.1.22), encoded by ERR2221121.contigs.RAST.CDS.4572. Rhea 10115; KEGG R01290; MetaNetX MNXR97019.
- L-cystathionine + H2O → 2-Oxobutanoate + L-cysteine + Ammonium in the cytoplasm. Cystathionine G-Lyase (EC 4.4.1.1), encoded by ERR2221121.contigs.RAST.CDS.4571. Rhea 14008; KEGG R01001; MetaNetX MNXR97012.
- H2O + O-Succinyl-L-homoserine ⇌ 2-Oxobutanoate + H+ + Ammonium + Succinate in the cytoplasm. O-succinylhomoserine lyase (elimination), reversible (EC 4.2.99.9), encoded by ERR2221121.contigs.RAST.CDS.2725. MetaNetX MNXR84197.
- L-cysteine + O-Succinyl-L-homoserine ⇌ L-cystathionine + H+ + Succinate in the cytoplasm. O-succinylhomoserine lyase reversible (EC 4.2.99.9), encoded by ERR2221121.contigs.RAST.CDS.2725. MetaNetX MNXR15065.
- L-cystathionine + H2O → L-homocysteine + Ammonium + Pyruvate in the cytoplasm. cystathionine b-lyase (EC 4.4.1.8), encoded by ERR2221121.contigs.RAST.CDS.4552 or ERR2221121.contigs.RAST.CDS.221 or ERR2221121.contigs.RAST.CDS.1371. MetaNetX MNXR93712.
- L-homocysteine + S-Methyl-L-methionine → H+ + 2 L-methionine in the cytoplasm. Homocysteine Methyltransferase (EC 2.1.1.10), encoded by ERR2221121.contigs.RAST.CDS.2502. MetaNetX MNXR2930.
- L-Methionine Sulfoxide + Reduced thioredoxin ⇌ H2O + L-methionine + Oxidized thioredoxin in the cytoplasm. L-methionine-S-oxide reductase, reversible (EC 1.8.4.13, 1.8.4.14), encoded by ERR2221121.contigs.RAST.CDS.1437. MetaNetX MNXR83306.
- 5-Methyltetrahydrofolate + L-homocysteine ⇌ H+ + L-methionine + 5,6,7,8-Tetrahydrofolate in the cytoplasm. 5-MethyltetrahydrofolateL-homocysteine S-methyltransferase (EC 2.1.1.13), encoded by ERR2221121.contigs.RAST.CDS.2554. MetaNetX MNXR3495.
- O-Acetyl-L-serine + Reduced thioredoxin + thiosulfate(2-) ⇌ Acetate + L-cysteine + H+ + Sulfite + Oxidized thioredoxin in the cytoplasm. cysteine synthase (Thiosulfate) (EC 2.5.1.47), encoded by ERR2221121.contigs.RAST.CDS.5382. MetaNetX MNXR82091.
- L-cysteine + H2O → Hydrogen sulfide + Ammonium + Pyruvate in the cytoplasm. Cysteine Desulfhydrase (EC 4.4.1.1), encoded by ERR2221121.contigs.RAST.CDS.4571 or ERR2221121.contigs.RAST.CDS.1371 or ERR2221121.contigs.RAST.CDS.221 or ERR2221121.contigs.RAST.CDS.4552. MetaNetX MNXR82085.
- O-Acetyl-L-serine + Hydrogen sulfide → Acetate + L-cysteine + H+ in the cytoplasm. cysteine synthase (EC 2.5.1.47), encoded by ERR2221121.contigs.RAST.CDS.5382 or ERR2221121.contigs.RAST.CDS.5390. MetaNetX MNXR30965.
- O-Acetyl-L-homoserine + L-cysteine → Acetate + L-cystathionine + H+ in the cytoplasm. O-Acetyl-L-homoserine succinate-lyase (adding cysteine) (EC 2.5.1.48), encoded by ERR2221121.contigs.RAST.CDS.2725. MetaNetX MNXR79604.
- 5 Methyltetrahydropteroyltri L glutamate + L-homocysteine → L-methionine + Tetrahydropteroyltri L glutamate in the cytoplasm. 5 methyltetrahydropteroyltriglutamate homocysteine S methyltransferase (EC 2.1.1.14), encoded by ERR2221121.contigs.RAST.CDS.1870 or ERR2221121.contigs.RAST.CDS.4729. MetaNetX MNXR7613.
- S-Adenosyl-L-homocysteine + H2O ⇌ Adenine + S-Ribosyl-L-homocysteine in the cytoplasm. S-adenosylhomocysteine nucleosidase reversible (EC 3.2.2.9), encoded by ERR2221121.contigs.RAST.CDS.2030 and ERR2221121.contigs.RAST.CDS.2030. MetaNetX MNXR579.
- S-Ribosyl-L-homocysteine → 4,5-dihydroxy-2,3-pentanedione + L-homocysteine in the cytoplasm. S-ribosylhomocysteine cleavage enzyme (EC 4.4.1.21), encoded by ERR2221121.contigs.RAST.CDS.3650. MetaNetX MNXR4623.
- L-homoserine + Succinyl-CoA → CoA + O-Succinyl-L-homoserine in the cytoplasm. homoserine O-succinyltransferase (EC 2.3.1.46), encoded by ERR2221121.contigs.RAST.CDS.2559. MetaNetX MNXR3051.
- Phosphoadenosine phosphosulfate + Reduced thioredoxin → 2 H+ + adenosine 3,5-bismonophosphate(4-) + Sulfite + Oxidized thioredoxin in the cytoplasm. RE3009C, encoded by ERR2221121.contigs.RAST.CDS.3549 and unknown gene. MetaNetX MNXR83571.
- Acetyl-CoA + L-serine → O-Acetyl-L-serine + CoA in the cytoplasm. Serine acetyltransferase (EC 2.3.1.30), encoded by ERR2221121.contigs.RAST.CDS.4357. MetaNetX MNXR4808.
- L-serine → Ammonium + Pyruvate in the cytoplasm. L-Serine Ammonia-Lyase Ec:4.3.1.17, encoded by (ERR2221121.contigs.RAST.CDS.3525 or ERR2221121.contigs.RAST.CDS.4923) and (ERR2221121.contigs.RAST.CDS.3525 or ERR2221121.contigs.RAST.CDS.4923). MetaNetX MNXR84190.

Genes: ERR2221121.contigs.RAST.CDS.4729, ERR2221121.contigs.RAST.CDS.1870, ERR2221121.contigs.RAST.CDS.5080, ERR2221121.contigs.RAST.CDS.2030, ERR2221121.contigs.RAST.CDS.4571, ERR2221121.contigs.RAST.CDS.1371, ERR2221121.contigs.RAST.CDS.221, ERR2221121.contigs.RAST.CDS.4552, ERR2221121.contigs.RAST.CDS.5382, ERR2221121.contigs.RAST.CDS.5390, ERR2221121.contigs.RAST.CDS.4572, ERR2221121.contigs.RAST.CDS.2901, ERR2221121.contigs.RAST.CDS.2900, ERR2221121.contigs.RAST.CDS.2502, ERR2221121.contigs.RAST.CDS.2559, ERR2221121.contigs.RAST.CDS.536, ERR2221121.contigs.RAST.CDS.2725, ERR2221121.contigs.RAST.CDS.1437, ERR2221121.contigs.RAST.CDS.2554, ERR2221121.contigs.RAST.CDS.3549, ERR2221121.contigs.RAST.CDS.3650, ERR2221121.contigs.RAST.CDS.4357, ERR2221121.contigs.RAST.CDS.2899, ERR2221121.contigs.RAST.CDS.3525, ERR2221121.contigs.RAST.CDS.4923

Subsystem: Methionine and cysteine metabolism